# beta-Lactam resistance - Vibrio mimicus
KEGG pathway vmi01501
Organism: Vibrio mimicus (Prokaryotes > Bacteria > other Gammaproteobacteria > Vibrio)
Derived from the reference map by orthology, which does not show that the pathway is active here.
Class: Human Diseases > Drug resistance: antimicrobial

Interactions and regulation (reference wiring, genes placed by orthology)
AL543_12275 [ompU] activates beta-Lactam antibiotics.
beta-Lactam antibiotics inhibits AL543_08035 [mrcA], mrdA, AL543_06830 [ftsI] and the complex of AL543_03925 [acrB] group (AL543_03925 [acrB], AL543_09865 [acrB], AL543_13720 [acrB], AL543_17510 [acrB]) + AL543_03920 [acrA] group (AL543_03920 [acrA], AL543_09870 [acrA], AL543_13715 [acrA], AL543_17505 [acrA]) + AL543_06975 [tolC]/AL543_17090 [tolC]/AL543_17290 [tolC].
beta-Lactam antibiotics indirectly activates AL543_06335 [ampG] and oppD group (oppD, AL543_14765 [oppA], AL543_14770 [oppB], AL543_14775 [oppC], AL543_00785 [oppF], AL543_14785 [oppF]).
oppD group indirectly activates AL543_08395 [nagZ]/AL543_12585 [nagZ].
AL543_06335 [ampG] indirectly activates AL543_08395 [nagZ]/AL543_12585 [nagZ].
AL543_09875 [acrR] represses expression of AL543_03920 [acrA] group and AL543_03925 [acrB] group.

Genes
AL543_12275: porin [K08720]
AL543_06335: MFS transporter [K08218]
AL543_08395: glycosyl hydrolase family 3 [K01207; EC 3.2.1.52]
AL543_12585: beta-N-acetylhexosaminidase [K01207; EC 3.2.1.52]
AL543_14765: oligopeptide ABC transporter substrate-binding protein OppA [K15580]
AL543_14770: oligopeptide ABC transporter permease OppB [K15581]
AL543_14775: oligopeptide ABC transporter permease OppC [K15582]
AL543_00785: ABC transporter ATP-binding protein [K10823]
oppD (AL543_14780): oligopeptide ABC transporter ATP-binding protein OppD [K15583]
AL543_14785: oligopeptide ABC transporter ATP-binding protein OppF [K10823]
AL543_09875: TetR/AcrR family transcriptional regulator [K18136]
AL543_03920: efflux RND transporter periplasmic adaptor subunit [K03585]
AL543_09870: efflux RND transporter periplasmic adaptor subunit [K03585]
AL543_13715: efflux RND transporter periplasmic adaptor subunit [K03585]
AL543_17505: efflux RND transporter periplasmic adaptor subunit [K03585]
AL543_03925: AcrB/AcrD/AcrF family protein [K18138]
AL543_09865: transporter [K18138]
AL543_13720: AcrB/AcrD/AcrF family protein [K18138]
AL543_17510: AcrB/AcrD/AcrF family protein [K18138]
AL543_06975: outer membrane channel protein TolC [K12340]
AL543_17090: TolC family protein [K12340]
AL543_17290: TolC family protein [K12340]
AL543_08035: penicillin-binding protein 1A [K05366; EC 2.4.99.28, 3.4.16.4]
mrdA (AL543_13890): penicillin-binding protein 2 [K05515; EC 3.4.16.4]
AL543_06830: peptidoglycan glycosyltransferase FtsI [K03587; EC 3.4.16.4]
